# Solute transport > carrier-mediated transport > APC superfamily > potassium cation transporter (HAK/KUP/KT)

Organism: Trifolium pratense
Source: MapMan bin assignment (PLAZA 5.0)

Genes assigned to this bin (19):
TPR.G15082 TPR.G3438 TPR.G13594 TPR.G16676 TPR.G1431 TPR.G9650 TPR.G8564 TPR.G2905 TPR.G6818 TPR.G20797 TPR.G5142 TPR.G11926 TPR.G30890 TPR.G17442 TPR.G2277 TPR.G23015 TPR.G16123 TPR.G29248 TPR.G16678

Identifier: 24.2.3.11
Parent bin: Solute transport > carrier-mediated transport > APC superfamily
